Pyrimidine biosynthesis in Tenacibaculum dicentrarchi AY7486TD

Genome GCA_001483385.1 (Bacteroidota); 9 of 10 orthologous groups present.

- PyrB, Asparta (COG0540; Hte carbamoyltransferase, catalytic subunit): AUW17_08760 (ALU75350.1, 310 aa)
- AllB, Dihydroorotase (COG0044; EC 3.5.2.3): AUW17_00840 (ALU73927.1, 446 aa), AUW17_03395 (ALU74371.1, 419 aa)
  (S)-dihydroorotate + H2O = N-carbamoyl-L-aspartate + H(+)
- PyrD, Dihydroorotate dehydrogenase (COG0167; EC 1.3.5.2): AUW17_06330 (ALU74901.1, 343 aa)
  (S)-dihydroorotate + a quinone = orotate + a quinol
- PyrE, Orotate phosphoribosyltransferase (COG0461; EC 2.4.2.10): AUW17_08940 (ALU76148.1, 216 aa)
  orotidine 5'-phosphate + diphosphate = orotate + 5-phospho-alpha-D-ribose 1-diphosphate
- PyrF, Orotidine-5'-phosphate decarboxylase (COG0284; EC 4.1.1.23): AUW17_09700 (ALU75519.1, 275 aa)
  orotidine 5'-phosphate + H(+) = UMP + CO2
- Adk, Adenylate kinase (COG0563; EC 2.7.4.3): AUW17_10615 (ALU76169.1, 190 aa)
  AMP + ATP = 2 ADP
- PyrH, Uridylate kinase (COG0528; EC 2.7.4.22): AUW17_01660 (ALU74058.1, 236 aa)
  UMP + ATP = UDP + ADP
- Ndk, Nucleoside diphosphate kinase (COG0105; EC 2.7.4.6): AUW17_02960 (ALU74291.1, 139 aa)
  (1) a ribonucleoside 5'-diphosphate + ATP = a ribonucleoside 5'-triphosphate + ADP. (2) a 2'-deoxyribonucleoside 5'-diphosphate + ATP = a 2'-deoxyribonucleoside 5'-triphosphate + ADP
- PyrG, CTP synthase (UTP-ammonia lyase) (COG0504; EC 6.3.4.2): AUW17_04655 (ALU74599.1, 537 aa)
  UTP + L-glutamine + ATP + H2O = CTP + L-glutamate + ADP + phosphate + 2 H(+)
Not found in this genome: PyrC (COG0418)
